# Riboflavin metabolism - Staphylococcus gallinarum
KEGG pathway sgai00740
Organism: Staphylococcus gallinarum (Prokaryotes > Bacteria > Bacilli > Staphylococcus)
Derived from the reference map by orthology, which does not show that the pathway is active here.
Class: Metabolism > Metabolism of cofactors and vitamins

Riboflavin biosynthesis, plants and bacteria, GTP => riboflavin/FMN/FAD (module M00125, complete in this genome):
Step 1: GTP => 2,5-Diamino-6-(5-phospho-D-ribosylamino)pyrimidin-4(3H)-one. GTP + 4 H2O <=> Formate + 2,5-Diamino-6-(5-phospho-D-ribosylamino)pyrimidin-4(3H)-one + 2 Orthophosphate (R00425, EC 3.5.4.25). Catalysed by 3,4-dihydroxy 2-butanone 4-phosphate synthase / GTP cyclohydrolase II: ribB (K3U27_06360).
Step 2: 2,5-Diamino-6-(5-phospho-D-ribosylamino)pyrimidin-4(3H)-one => 5-Amino-6-(5'-phosphoribosylamino)uracil. 2,5-Diamino-6-(5-phospho-D-ribosylamino)pyrimidin-4(3H)-one + H2O <=> 5-Amino-6-(5'-phosphoribosylamino)uracil + Ammonia (R03459, EC 3.5.4.26). Catalysed by diaminohydroxyphosphoribosylaminopyrimidine deaminase / 5-amino-6-(5-phosphoribosylamino)uracil reductase: ribD (K3U27_06370).
Step 3: 5-Amino-6-(5'-phosphoribosylamino)uracil => 5-Amino-6-(5'-phospho-D-ribitylamino)uracil. 5-Amino-6-(5'-phospho-D-ribitylamino)uracil + NADP+ <=> 5-Amino-6-(5'-phosphoribosylamino)uracil + NADPH + H+ (R03458, EC 1.1.1.193). Catalysed by diaminohydroxyphosphoribosylaminopyrimidine deaminase / 5-amino-6-(5-phosphoribosylamino)uracil reductase: ribD.
Step 4: 5-Amino-6-(5'-phospho-D-ribitylamino)uracil => 5-Amino-6-(1-D-ribitylamino)uracil. 5-Amino-6-(5'-phospho-D-ribitylamino)uracil + H2O <=> 5-Amino-6-(1-D-ribitylamino)uracil + Orthophosphate (R07280, EC 3.1.3.104). Catalysed by 5-amino-6-(5-phospho-D-ribitylamino)uracil phosphatase: K3U27_02520.
Step 5: New starting compound: D-Ribulose 5-phosphate => L-3,4-Dihydroxybutan-2-one 4-phosphate. D-Ribulose 5-phosphate <=> L-3,4-Dihydroxybutan-2-one 4-phosphate + Formate (R07281, EC 4.1.99.12). Catalysed by 3,4-dihydroxy 2-butanone 4-phosphate synthase / GTP cyclohydrolase II: ribB.
Step 6: 5-Amino-6-(1-D-ribitylamino)uracil + L-3,4-Dihydroxybutan-2-one 4-phosphate => 6,7-Dimethyl-8-(D-ribityl)lumazine. 5-Amino-6-(1-D-ribitylamino)uracil + L-3,4-Dihydroxybutan-2-one 4-phosphate <=> 6,7-Dimethyl-8-(D-ribityl)lumazine + 2 H2O + Orthophosphate (R04457, EC 2.5.1.78). Catalysed by 6,7-dimethyl-8-ribityllumazine synthase: ribE (K3U27_06355).
Step 7: 6,7-Dimethyl-8-(D-ribityl)lumazine => Riboflavin. 2 6,7-Dimethyl-8-(D-ribityl)lumazine <=> Riboflavin + 5-Amino-6-(1-D-ribitylamino)uracil (R00066, EC 2.5.1.9). Catalysed by riboflavin synthase: ribE (K3U27_06365).
Step 8: Riboflavin => FMN. ATP + Riboflavin <=> ADP + FMN (R00549, EC 2.7.1.26). Catalysed by riboflavin kinase / FMN adenylyltransferase: K3U27_03895.
Step 9: FMN => FAD. ATP + FMN <=> Diphosphate + FAD (R00161, EC 2.7.7.2). Catalysed by riboflavin kinase / FMN adenylyltransferase: K3U27_03895.

Further reactions:
  Dimethylallyl phosphate + Reduced FMN => Prenylated FMNH2. Dimethylallyl phosphate + Reduced FMN <=> Prenylated FMNH2 + Orthophosphate (R11225, EC 2.5.1.129). Catalysed by flavin prenyltransferase: K3U27_07380.
  FMN => Reduced FMN. Reduced FMN + NADP+ <=> FMN + NADPH + H+ (R05706, EC 1.5.1.38). Catalysed by FMN reductase (NADPH): nfsA (K3U27_11950).
  Dimethylallyl diphosphate => Dimethylallyl phosphate. Dimethylallyl diphosphate + H2O <=> Dimethylallyl phosphate + Orthophosphate (R12896, EC 3.6.1.-). Catalysed by ADP-ribose diphosphatase: K3U27_04985.
  Prenol => Dimethylallyl phosphate. Prenol + ATP <=> Dimethylallyl phosphate + ADP (R12897, EC 2.7.1.-). Catalysed by hydroxyethylthiazole kinase: thiM (K3U27_12955).

Compounds on the reference map, across all species:
FAD; GTP; FMN; D-Ribulose 5-phosphate; Dimethylallyl diphosphate; Riboflavin; Ribitol; Reduced riboflavin; 5-Amino-6-(5'-phosphoribosylamino)uracil; 2,5-Diamino-6-(5-phospho-D-ribosylamino)pyrimidin-4(3H)-one; FADH2; Prenol; Lumichrome; Reduced FMN; Dimethylbenzimidazole; 6,7-Dimethyl-8-(D-ribityl)lumazine; 5-Amino-6-(5'-phospho-D-ribitylamino)uracil; 5-Amino-6-(1-D-ribitylamino)uracil; 7-Hydroxy-6-methyl-8-ribityllumazine; L-3,4-Dihydroxybutan-2-one 4-phosphate; 2-Amino-5-formylamino-6-(5-phospho-D-ribosylamino)pyrimidin-4(3H)-one; 2,5-Diamino-6-(5-phospho-D-ribitylamino)pyrimidin-4(3H)-one; Dimethylallyl phosphate; Prenylated FMNH2

Modules complete in this genome:
  Riboflavin biosynthesis, plants and bacteria, GTP => riboflavin/FMN/FAD (M00125)

Related pathways:
  Pentose phosphate pathway; Pentose and glucuronate interconversions; Purine metabolism; Porphyrin metabolism; Terpenoid backbone biosynthesis
